A KEGG organism pathway
Organism: Oricola thermophila (Prokaryotes > Bacteria > Alphaproteobacteria > Oricola)
The steps and any description are KEGG's general ones. This genome's genes are matched to them by orthology.

Reaction sequence 1:
(1) Phosphatidylethanolamine => Phosphatidyl-N-methylethanolamine. S-Adenosyl-L-methionine + Phosphatidylethanolamine <=> S-Adenosyl-L-homocysteine + Phosphatidyl-N-methylethanolamine (R02056, EC 2.1.1.17). Catalysed by phosphatidylethanolamine/phosphatidyl-N-methylethanolamine N-methyltransferase: HTY61_14090.
(2) Phosphatidyl-N-methylethanolamine => Phosphatidyl-N-dimethylethanolamine. S-Adenosyl-L-methionine + Phosphatidyl-N-methylethanolamine <=> S-Adenosyl-L-homocysteine + Phosphatidyl-N-dimethylethanolamine (R03424, EC 2.1.1.71). Catalysed by phosphatidylethanolamine/phosphatidyl-N-methylethanolamine N-methyltransferase: HTY61_14090.
(3) Phosphatidyl-N-dimethylethanolamine => Phosphatidylcholine. S-Adenosyl-L-methionine + Phosphatidyl-N-dimethylethanolamine <=> S-Adenosyl-L-homocysteine + Phosphatidylcholine (R01320, EC 2.1.1.71). Catalysed by phosphatidylethanolamine/phosphatidyl-N-methylethanolamine N-methyltransferase: HTY61_14090.

Reaction sequence 2:
(1) Phosphatidate => CDP-diacylglycerol. CTP + Phosphatidate <=> Diphosphate + CDP-diacylglycerol (R01799, EC 2.7.7.41). Catalysed by phosphatidate cytidylyltransferase: HTY61_06355.
(2) CDP-diacylglycerol => Phosphatidylserine. CDP-diacylglycerol + L-Serine <=> CMP + Phosphatidylserine (R01800, EC 2.7.8.8). Catalysed by CDP-diacylglycerol---serine O-phosphatidyltransferase: pssA (HTY61_08235).
(3) Phosphatidylserine => Phosphatidylethanolamine. Phosphatidylserine <=> Phosphatidylethanolamine + CO2 (R02055, EC 4.1.1.65). Catalysed by phosphatidylserine decarboxylase: HTY61_08240.

Further reactions:
- 1,2-Diacyl-sn-glycerol => Phosphatidate. ATP + 1,2-Diacyl-sn-glycerol <=> ADP + Phosphatidate (R02240, EC 2.7.1.107). Catalysed by diacylglycerol kinase (ATP): HTY61_13915.
- 1,2-Diacyl-sn-glycerol => Diacylglycerylhomoserine. 1,2-Diacyl-sn-glycerol + S-Adenosyl-L-methionine <=> Diacylglycerylhomoserine + 5'-Methylthioadenosine (R09072). Catalysed by S-adenosylmethionine-diacylglycerol 3-amino-3-carboxypropyl transferase: HTY61_02280.
- Diacylglycerylhomoserine => Diacylglyceryl-N,N,N-trimethylhomoserine. Diacylglycerylhomoserine + 3 S-Adenosyl-L-methionine <=> Diacylglyceryl-N,N,N-trimethylhomoserine + 3 S-Adenosyl-L-homocysteine (R09073). Catalysed by S-adenosylmethionine-diacylgycerolhomoserine-N-methlytransferase: HTY61_02285.
- sn-Glycero-3-phosphocholine => sn-Glycerol 3-phosphate + Choline. sn-Glycero-3-phosphocholine + H2O <=> Choline + sn-Glycerol 3-phosphate (R01030, EC 3.1.4.46). Catalysed by glycerophosphoryl diester phosphodiesterase: HTY61_01185.
- sn-Glycerol 3-phosphate <=> Glycerone phosphate. sn-Glycerol 3-phosphate + NAD+ <=> Glycerone phosphate + NADH + H+ (R00842, EC 1.1.1.94). Catalysed by glycerol-3-phosphate dehydrogenase (NAD(P)+): HTY61_16225.
- 1-Acyl-sn-glycerol 3-phosphate => Phosphatidate. Phosphatidate + CoA <=> 1-Acyl-sn-glycerol 3-phosphate + Acyl-CoA (R02241, EC 2.3.1.51). Catalysed by 1-acyl-sn-glycerol-3-phosphate acyltransferase: HTY61_17590.
- sn-Glycerol 3-phosphate <=> Glycerone phosphate. sn-Glycerol 3-phosphate + NADP+ <=> Glycerone phosphate + NADPH + H+ (R00844, EC 1.1.1.94). Catalysed by glycerol-3-phosphate dehydrogenase (NAD(P)+): HTY61_16225.
- sn-Glycerol 3-phosphate <=> Glycerone phosphate. sn-Glycerol 3-phosphate + FAD <=> Glycerone phosphate + FADH2 (R00848, EC 1.1.5.3). Catalysed by glycerol-3-phosphate dehydrogenase: glpD (HTY61_04095), glpD (HTY61_09010).
- sn-Glycerol 3-phosphate => 1-Acyl-sn-glycerol 3-phosphate. Acyl phosphate + sn-Glycerol 3-phosphate <=> 1-Acyl-sn-glycerol 3-phosphate + Orthophosphate (R12241, EC 2.3.1.275). Catalysed by acyl phosphate:glycerol-3-phosphate acyltransferase: plsY (HTY61_05680).
- sn-Glycero-3-phosphoethanolamine => Ethanolamine + sn-Glycerol 3-phosphate. sn-Glycero-3-phosphoethanolamine + H2O <=> Ethanolamine + sn-Glycerol 3-phosphate (R01470, EC 3.1.4.46). Catalysed by glycerophosphoryl diester phosphodiesterase: HTY61_01185.
- 2-Acyl-sn-glycero-3-phosphoethanolamine => Phosphatidylethanolamine. Acyl-[acyl-carrier protein] + 2-Acyl-sn-glycero-3-phosphoethanolamine <=> Acyl-carrier protein + Phosphatidylethanolamine (R04864, EC 2.3.1.40). Catalysed by acyl-[acyl-carrier-protein]-phospholipid O-acyltransferase / long-chain-fatty-acid--[acyl-carrier-protein] ligase: HTY61_08230.
- CDP-diacylglycerol => Phosphatidylglycerophosphate. CDP-diacylglycerol + sn-Glycerol 3-phosphate <=> CMP + Phosphatidylglycerophosphate (R01801, EC 2.7.8.5). Catalysed by CDP-diacylglycerol---glycerol-3-phosphate 3-phosphatidyltransferase: pgsA (HTY61_08040).
- CDP-diacylglycerol + Phosphatidylglycerol => Cardiolipin. Phosphatidylglycerol + CDP-diacylglycerol <=> Cardiolipin + CMP (R02030, EC 2.7.8.41). Catalysed by cardiolipin synthase (CMP-forming): HTY61_07975.

Other genes on the map:
- HTY61_18840: alpha/beta hydrolase [K01048; EC 3.1.1.5]

This pathway is Glycerophospholipid metabolism - Oricola thermophila.
KEGG pathway orm00564
Class: Metabolism > Lipid metabolism

Modules complete in this genome:
- Phosphatidylcholine (PC) biosynthesis, PE => PC (M00091)
- Phosphatidylethanolamine (PE) biosynthesis, PA => PS => PE (M00093)
